Menaquinone biosynthesis in Aneurinibacillus danicus

Class: Quinol/quinone metabolism. Proteins placed by automatic annotation (unreviewed entries).

Sub-pathway: menaquinol from 1,4-dihydroxy-2-naphthoate
Step 2 of 2: demethylmenaquinone methyltransferase (EC 2.1.1.163). Genes: menG_1 (ADA01nite_11600, A0A511V452)
  a 2-demethylmenaquinol + S-adenosyl-L-methionine = a menaquinol + S-adenosyl-L-homocysteine + H(+) [RHEA:42640]

Not placed at a step:
Member: futalosine hydrolase (EC 3.2.2.26). Genes: mqnB (ADA01nite_42500, A0A511VD17)
  futalosine + H2O = dehypoxanthine futalosine + hypoxanthine [RHEA:25904]
Member: aminodeoxyfutalosine synthase (EC 2.5.1.120). Genes: mqnE (ADA01nite_07660, A0A511V327)
  3-[(1-carboxyvinyl)-oxy]benzoate + S-adenosyl-L-methionine + H2O = 6-amino-6-deoxyfutalosine + hydrogencarbonate + L-methionine + H(+) [RHEA:33075]
Member: cyclic dehypoxanthinyl futalosine synthase (EC 1.21.98.1). Genes: mqnC-1 (ADA01nite_01000, A0A511V176)
  dehypoxanthine futalosine + S-adenosyl-L-methionine = cyclic dehypoxanthinylfutalosinate + 5'-deoxyadenosine + L-methionine + H(+) [RHEA:33083]
Member: 5,8-dihydroxy-2-naphthoate synthase (EC 4.1.99.29). Genes: mqnD (ADA01nite_42490, A0A511VD93)
  cyclic dehypoxanthinylfutalosinate = 1,4-dihydroxy-6-naphthoate + dihydroxyacetone [RHEA:33087]
Member: chorismate dehydratase (EC 4.2.1.151). Genes: mqnA (ADA01nite_11570, A0A511V469)
  chorismate = 3-[(1-carboxyvinyl)-oxy]benzoate + H2O [RHEA:40051]
